One subsystem of EMBL GEMs Streptomyces roseoverticillatus NRRL B 3500, a genome-scale metabolic model of Streptomyces roseoverticillatus NRRL B 3500: 38 reactions and 24 genes.
The model file names no subsystems; reactions are grouped by the subsystem or pathway that their identifiers have in BiGG, VMH, KEGG or MetaCyc, so a group may be only a fragment of its pathway.

- 4-Aminobutanoate [extracellular space] + H+ [extracellular space] ⇌ 4-Aminobutanoate [cytosol] + H+ [cytosol]. 4 aminobutyrate reversible transport in via proton symport, encoded by WP_030366465.1.
- Acetoacetate [extracellular space] + H+ [extracellular space] ⇌ Acetoacetate [cytosol] + H+ [cytosol]. Acetoacetate transport via proton symport, no gene assigned.
- Acetaldehyde [extracellular space] ⇌ Acetaldehyde [cytosol]. Acetaldehyde reversible transport, spontaneous (no gene).
- L-Alanine [extracellular space] + H+ [extracellular space] ⇌ L-Alanine [cytosol] + H+ [cytosol]. L alanine reversible transport via proton symport, encoded by WP_078660039.1.
- D Arabinose [extracellular space] ⇌ D Arabinose [cytosol]. D arabinose reversible transport, no gene assigned.
- L-Arginine [extracellular space] + H+ [extracellular space] → L-Arginine [cytosol] + H+ [cytosol]. L arganine reversible transport via proton symport, encoded by WP_052392580.1.
- L-Arginine [extracellular space] ⇌ L-Arginine [cytosol]. ARGtiDF, encoded by WP_030364937.1.
- Benzoate [extracellular space] ⇌ Benzoate [cytosol]. Benzoate transport (diffusion), spontaneous (no gene).
- ATP [cytosol] + 2 Calcium [cytosol] + H2O [cytosol] → ADP [cytosol] + Phosphate [cytosol] + 2 Calcium [extracellular space] + H+ [extracellular space]. CAATPS, encoded by WP_030369063.1.
- CO2 [extracellular space] ⇌ CO2 [cytosol]. CO2 transporter via diffusion, spontaneous (no gene).
- Deoxyadenosine [extracellular space] + H+ [extracellular space] → Deoxyadenosine [cytosol] + H+ [cytosol]. Deoxyadenosine transport in via proton symport, encoded by WP_030369322.1.
- ATP [cytosol] + H2O [cytosol] + Deoxyribose [extracellular space] → ADP [cytosol] + H+ [cytosol] + Phosphate [cytosol] + Deoxyribose [cytosol]. Deoxyribose transport via ABC system, no gene assigned.
- Ethanolamine [extracellular space] ⇌ Ethanolamine [cytosol]. Ethanolamine transport via diffusion  extracellular, no gene assigned.
- D-Glucose [extracellular space] + H+ [extracellular space] → D-Glucose [cytosol] + H+ [cytosol]. D-glucose transport in via proton symport, encoded by WP_052392994.1.
- D-Glyceraldehyde [extracellular space] ⇌ D-Glyceraldehyde [cytosol]. Glyceraldehyde facilitated diffusion, encoded by WP_030367619.1.
- Glycerol [cytosol] ⇌ Glycerol [extracellular space]. Glycerol transport via channel, encoded by WP_030367619.1.
- Glycine [extracellular space] + H+ [extracellular space] ⇌ Glycine [cytosol] + H+ [cytosol]. Glycine reversible transport via proton symport, encoded by WP_078660039.1.
- Guanosine [extracellular space] + H+ [extracellular space] → Guanosine [cytosol] + H+ [cytosol]. Guanosine transport in via proton symport, encoded by WP_030369322.1.
- Guanine [extracellular space] + H+ [extracellular space] → Guanine [cytosol] + H+ [cytosol]. Guanine reversible transport via proton symport, encoded by WP_030367955.1 or WP_030369061.1.
- H2O [extracellular space] ⇌ H2O [cytosol]. H2O transport via diffusion, encoded by WP_078660646.1 (can also be spontaneous).
- Hydrogen sulfide [extracellular space] ⇌ Hydrogen sulfide [cytosol]. H2St, spontaneous (no gene).
- H+ [extracellular space] + Hypoxanthine [extracellular space] → H+ [cytosol] + Hypoxanthine [cytosol]. Hypoxanthine reversible transport via proton symport, encoded by WP_030367955.1 or WP_030369061.1.
- H+ [extracellular space] + Potassium [extracellular space] → H+ [cytosol] + Potassium [cytosol]. Potassium reversible transport  via proton symport, encoded by WP_030364849.1.
- H+ [extracellular space] + Lactose [extracellular space] ⇌ H+ [cytosol] + Lactose [cytosol]. Lactose transport via proton symport, no gene assigned.
- L-Lysine [extracellular space] ⇌ L-Lysine [cytosol]. LYStiDF, encoded by WP_030364937.1.
- Sodium [cytosol] + H+ [extracellular space] → H+ [cytosol] + Sodium [extracellular space]. Sodium proton antiporter  HNA is 11, encoded by WP_030365526.1 or WP_030366273.1.
- Ammonium [extracellular space] ⇌ Ammonium [cytosol]. Ammonia reversible transport, encoded by WP_030369326.1 (can also be spontaneous).
- Nitric oxide [extracellular space] ⇌ Nitric oxide [cytosol]. NO transport (diffusion), no gene assigned.
- O2 [extracellular space] ⇌ O2 [cytosol]. O2 transport  diffusion, spontaneous (no gene).
- H+ [extracellular space] + Phosphate [extracellular space] ⇌ H+ [cytosol] + Phosphate [cytosol]. Phosphate reversible transport via symport, encoded by WP_030367110.1.
- H+ [extracellular space] + (R)-Pantothenate [extracellular space] ⇌ H+ [cytosol] + (R)-Pantothenate [cytosol]. Pantothenate reversible transport via proton symport, encoded by WP_030366685.1.
- H+ [extracellular space] + L-Proline [extracellular space] ⇌ H+ [cytosol] + L-Proline [cytosol]. L proline reversible transport via proton symport, encoded by WP_030366248.1 or WP_030369444.1 or WP_052393137.1.
- Spermidine [cytosol] + H+ [extracellular space] → H+ [cytosol] + Spermidine [extracellular space]. Spermidine transport out via proton antiport, encoded by WP_052392975.1.
- H+ [extracellular space] + Succinate [extracellular space] ⇌ H+ [cytosol] + Succinate [cytosol]. Succinate transport via proton symport, encoded by WP_030368504.1 or WP_078660385.1.
- Urea [extracellular space] ⇌ Urea [cytosol]. Urea transport via facilitate diffusion, encoded by WP_030367619.1.
- H+ [extracellular space] + Xanthosine [extracellular space] ⇌ H+ [cytosol] + Xanthosine [cytosol]. Xanthosine transport in via proton symport, encoded by WP_030369322.1.
- Ornithine [extracellular space] ⇌ Ornithine [cytosol]. Ornithine transport via diffusion, encoded by WP_030364937.1.
- Ornithine [cytosol] + Putrescine [extracellular space] ⇌ Putrescine [cytosol] + Ornithine [extracellular space]. Putrescine/ornithine antiporter, encoded by WP_043189689.1.

Genes: WP_030366465.1, WP_078660039.1, WP_052392580.1, WP_030364937.1, WP_030369063.1, WP_030369322.1, WP_052392994.1, WP_030367619.1, WP_030367955.1, WP_030369061.1, WP_078660646.1, WP_030364849.1, WP_030365526.1, WP_030366273.1, WP_030369326.1, WP_030367110.1, WP_030366685.1, WP_030366248.1, WP_030369444.1, WP_052393137.1, WP_043189689.1, WP_052392975.1, WP_030368504.1, WP_078660385.1

Subsystem: Transport, extracellular